Organism: Stratiformator vulcanicus. Proteins placed by automatic annotation (unreviewed entries).

Member: phosphate propanoyltransferase (EC 2.3.1.222). Genes: pduL (Pan189_08500, A0A517QY22)
  propanoyl-CoA + phosphate = propanoyl phosphate + CoA [RHEA:28046]

Pathway: 1,2-propanediol degradation (polyol metabolism) in Stratiformator vulcanicus.
